GMP biosynthesis in Commensalibacter intestini

Class: Purine metabolism. Proteins placed by automatic annotation (unreviewed entries).

Sub-pathway: GMP from XMP (L-Gln route)
Step 1 of 1: GMP synthase (glutamine-hydrolyzing) (EC 6.3.5.2). Genes: guaA (HK18_10300, A0A251ZUQ9)
  XMP + L-glutamine + ATP + H2O = GMP + L-glutamate + AMP + diphosphate + 2 H(+) [RHEA:11680]
